Organism: Spirodela polyrhiza
Source: MapMan bin assignment (PLAZA 5.0)

Subgroup 1 (4):
Spipo15G0032700, Spipo24G0004100, Spipo4G0066100, Spipo4G0066200

Subgroup 2 (1):
Spipo9G0042600

Subgroup 3 (2):
Spipo29G0012200, Spipo1G0046500

Subgroup 4 (4):
Spipo21G0022600, Spipo32G0003900, Spipo0G0043600, Spipo1G0005300

Subgroup 5 (13):
Spipo0G0007600, Spipo12G0018800, Spipo12G0034700, Spipo13G0001500, Spipo17G0007800, Spipo1G0113900, Spipo21G0004400, Spipo23G0029400, Spipo32G0011800, Spipo4G0068300, Spipo5G0013700, Spipo5G0021300, Spipo8G0019600

MapMan bin: Protein modification > phosphorylation > AGC protein kinase superfamily
Identifier: 18.4.6
Parent bin: Protein modification > phosphorylation
Child terms with annotated genes: Protein modification > phosphorylation > AGC protein kinase superfamily > protein kinase (MAST) (4); Protein modification > phosphorylation > AGC protein kinase superfamily > protein kinase (PDK) (1); Protein modification > phosphorylation > AGC protein kinase superfamily > protein kinase (AGC-VI/PKA) (2); Protein modification > phosphorylation > AGC protein kinase superfamily > protein kinase (AGC-VII/NDR) (4); Protein modification > phosphorylation > AGC protein kinase superfamily > protein kinase (AGC-VIII) (13)
